Organism: Physcomitrium patens
Source: MapMan bin assignment (PLAZA 5.0)

Genes assigned to this bin (2):
- LOC112280673 (protein ABA DEFICIENT 4, chloroplastic)
- LOC112290057 (protein ABA DEFICIENT 4, chloroplastic)

MapMan bin: Secondary metabolism > terpenoids > carotenoid biosynthesis > xanthophylls > neoxanthin synthase (ABA4)
Identifier: 9.1.6.2.4
Parent bin: Secondary metabolism > terpenoids > carotenoid biosynthesis > xanthophylls
